L-homocysteine biosynthesis in Callorhinchus milii

Class: Amino-acid biosynthesis. Proteins placed by automatic annotation (unreviewed entries).

Sub-pathway: L-homocysteine from S-adenosyl-L-homocysteine
Step 1 of 1: adenosylhomocysteinase (EC 3.13.2.1). Genes: K4GA68, K4GAL6, K4GAZ6, K4GEZ4, V9KCU3
  S-adenosyl-L-homocysteine + H2O = L-homocysteine + adenosine [RHEA:21708]
